Organism: Leucobacter luti. Proteins placed by automatic annotation (unreviewed entries).

Sub-pathway: D-glyceraldehyde 3-phosphate and acetaldehyde from 2-deoxy-alpha-D-ribose 1-phosphate
Step 2 of 2: deoxyribose-phosphate aldolase (EC 4.1.2.4). Genes: deoC (EV139_1591, A0A4Q7U1D0), deoC (EV139_0563, A0A4Q7U5E5), deoC (EDF62_2064, A0A4V3CXT1)
  2-deoxy-D-ribose 5-phosphate = D-glyceraldehyde 3-phosphate + acetaldehyde [RHEA:12821]

Pathway: 2-deoxy-D-ribose 1-phosphate degradation (carbohydrate degradation) in Leucobacter luti.
